Tetrahydrofolate biosynthesis in Trichoderma guizhouense

Class: Cofactor biosynthesis. Proteins placed by automatic annotation (unreviewed entries).

Sub-pathway: 4-aminobenzoate from chorismate
Step 1 of 2: aminodeoxychorismate synthase (EC 2.6.1.85). Genes: A0O28_0042130 (A0A1T3C8L2)
  chorismate + L-glutamine = 4-amino-4-deoxychorismate + L-glutamate [RHEA:11672]

Sub-pathway: 7,8-dihydrofolate from 2-amino-4-hydroxy-6-hydroxymethyl-7,8-dihydropteridine diphosphate and 4-aminobenzoate
Step 1 of 2: dihydropteroate synthase (EC 2.5.1.15); 2-amino-4-hydroxy-6-hydroxymethyldihydropteridine diphosphokinase (EC 2.7.6.3); dihydroneopterin aldolase (EC 4.1.2.25). Genes: A0O28_0014610 (A0A1T3CB66)
  (7,8-dihydropterin-6-yl)methyl diphosphate + 4-aminobenzoate = 7,8-dihydropteroate + diphosphate [RHEA:19949]
  6-hydroxymethyl-7,8-dihydropterin + ATP = (7,8-dihydropterin-6-yl)methyl diphosphate + AMP + H(+) [RHEA:11412]
  7,8-dihydroneopterin = 6-hydroxymethyl-7,8-dihydropterin + glycolaldehyde [RHEA:10540]

Not placed at a step:
Other members. Genes: A0O28_0051060 (A0A1T3CE90)
